L-proline biosynthesis in Catenulispora acidiphila DSM 44928

Class: Amino-acid biosynthesis. Proteins placed by automatic annotation (unreviewed entries).

Sub-pathway: L-glutamate 5-semialdehyde from L-glutamate
Step 1 of 2: glutamate 5-kinase (EC 2.7.2.11). Genes: proB (Caci_7269, C7Q8B0)
  L-glutamate + ATP = L-glutamyl 5-phosphate + ADP [RHEA:14877]
Step 2 of 2: glutamate-5-semialdehyde dehydrogenase (EC 1.2.1.41). Genes: proA (Caci_7264, C7Q8A5)
  L-glutamate 5-semialdehyde + phosphate + NADP(+) = L-glutamyl 5-phosphate + NADPH + H(+) [RHEA:19541]

Sub-pathway: L-proline from L-glutamate 5-semialdehyde
Step 1 of 1: pyrroline-5-carboxylate reductase (EC 1.5.1.2). Genes: proC (Caci_8353, C7PWR9)
  L-proline + NAD(+) = (S)-1-pyrroline-5-carboxylate + NADH + 2 H(+) [RHEA:14105]
  L-proline + NADP(+) = (S)-1-pyrroline-5-carboxylate + NADPH + 2 H(+) [RHEA:14109]

Not placed at a step:
Other members. Genes: Caci_7971 (C7QGU4)
